Propanoate metabolism - Methanohalobium evestigatum
KEGG pathway mev00640
Organism: Methanohalobium evestigatum (Prokaryotes > Archaea > Methanobacteriota > Methanohalobium)
Projected from a reference pathway through KEGG orthologs, so not all of it need apply to this organism.
Class: Metabolism > Carbohydrate metabolism

[Reactions]
* Propanoyl-CoA <=> Propionyladenylate. Propionyladenylate + CoA <=> AMP + Propanoyl-CoA (R00926, EC 6.2.1.1). Catalysed by acetyl-CoA synthetase: Metev_0523.
* Propionyladenylate <=> Propanoate. ATP + Propanoate <=> Diphosphate + Propionyladenylate (R01354, EC 6.2.1.1). Catalysed by acetyl-CoA synthetase: Metev_0523.
* Propanoate <=> Propanoyl-CoA. ATP + Propanoate + CoA <=> ADP + Orthophosphate + Propanoyl-CoA (R00920, EC 6.2.1.13). Catalysed by acetate---CoA ligase (ADP-forming): Metev_1921.
* Propanoyl-CoA => 2-Oxobutanoate. 2 Oxidized ferredoxin + 2-Oxobutanoate + CoA <=> 2 Reduced ferredoxin + Propanoyl-CoA + CO2 + 2 H+ (R01199, EC 1.2.7.1). Catalysed by pyruvate ferredoxin oxidoreductase alpha subunit: Metev_1833; pyruvate ferredoxin oxidoreductase beta subunit: Metev_1832; pyruvate ferredoxin oxidoreductase delta subunit: Metev_1834; pyruvate ferredoxin oxidoreductase gamma subunit: Metev_1835.
